3',5'-cyclic di-GMP biosynthesis in Achromobacter pestifer

Class: Purine metabolism. Proteins placed by automatic annotation (unreviewed entries).

Member: diguanylate cyclase (EC 2.7.7.65). Genes: dosC (LMG3431_05512, A0A6S7A5P6), FOC84_03250 (A0A7D4III5)
  2 GTP = 3',3'-c-di-GMP + 2 diphosphate [RHEA:24898]
